Organism: Ruegeria profundi. Proteins placed by automatic annotation (unreviewed entries).

Sub-pathway: L-cysteine from L-serine
Step 1 of 2: serine O-acetyltransferase (EC 2.3.1.30). Genes: AVO44_02295 (A0A0X3U2V5)
  L-serine + acetyl-CoA = O-acetyl-L-serine + CoA [RHEA:24560]

Pathway: L-cysteine biosynthesis (amino-acid biosynthesis) in Ruegeria profundi.
